# Protein biosynthesis > ribosome biogenesis > large ribosomal subunit (LSU) > LSU processome > pre-60S ribosomal subunit nuclear assembly > assembly factor (RPF1)

Organism: Cardamine hirsuta
Source: MapMan bin assignment (PLAZA 5.0)

Genes assigned to this bin (1):
- CARHR250110

Identifier: 17.1.2.2.1.4
Parent bin: Protein biosynthesis > ribosome biogenesis > large ribosomal subunit (LSU) > LSU processome > pre-60S ribosomal subunit nuclear assembly
